Valine, leucine, and isoleucine metabolism in Collinsella aerofaciens ERR1022416
Subsystem of AGORA2 Collinsella aerofaciens ERR1022416, a genome-scale metabolic model of Collinsella aerofaciens ERR1022416, version 2.01. It holds 5 reactions and 1 gene.

- 2-Oxoglutarate + L-isoleucine ⇌ 3-methyl-2-oxopentanoate + L-glutamate in the cytosol. Isoleucine Transaminase (EC 2.6.1.42), encoded by ERR1022416.contigs.RAST.CDS.387. Rhea 24804; KEGG R02199; MetaNetX MNXR96228.
- 3-methyl-2-oxopentanoate + CoA + NAD+ → 2-methylbutanoyl-CoA(4-) + CO2 + NADH in the cytosol. 2-oxoisovalerate dehydrogenase (acylating; 3-methyl-2-oxopentanoate) (EC 1.2.1.25), no gene assigned. MetaNetX MNXR79602.
- 2-Oxoglutarate + L-leucine ⇌ 4-methyl-2-oxopentanoate + L-glutamate in the cytosol. Leucine Transaminase (EC 2.6.1.42, 2.6.1.6, 2.6.1.67), encoded by ERR1022416.contigs.RAST.CDS.387. Rhea 18324; KEGG R01090; MetaNetX MNXR96229.
- 4-methyl-2-oxopentanoate + CoA + NAD+ ⇌ CO2 + Isovaleryl-CoA + NADH in the cytosol. 2-oxoisovalerate dehydrogenase (acylating; 4-methyl-2-oxopentaoate) (EC 1.2.1.25), no gene assigned. MetaNetX MNXR3955.
- 2-Oxoglutarate + L-valine ⇌ 3-methyl-2-oxobutanoate + L-glutamate in the cytosol. Valine Transaminase (EC 2.6.1.42, 2.6.1.6), encoded by ERR1022416.contigs.RAST.CDS.387. KEGG R01214; MetaNetX MNXR96230.